Propanoyl-CoA degradation in Methyloceanibacter superfactus

Class: Metabolic intermediate metabolism. Proteins placed by automatic annotation (unreviewed entries).

Sub-pathway: succinyl-CoA from propanoyl-CoA
Step 1 of 3: propionyl-CoA carboxylase (EC 6.4.1.3). Genes: AUC69_15005 (A0A1E3VSF4)
  propanoyl-CoA + hydrogencarbonate + ATP = (S)-methylmalonyl-CoA + ADP + phosphate + H(+) [RHEA:23720]
